# secondary metabolism > unspecified

Organism: Eucalyptus grandis
Source: MapMan bin assignment (MapMan 3, Phytozome 201)

Genes assigned to this bin (1):
- buthylhydroxytoluene

Identifier: 16.99.1012
Parent bin: secondary metabolism > unspecified
